# Bacillus velezensis UCMB5140

Carbohydrate-active enzymes of this genome, by CAZy family (locus or protein name [GenBank protein]).
Taxonomy ID: 492670
Lineage: cellular organisms; Bacteria; Bacillati; Bacillota; Bacilli; Caryophanales; Bacillaceae; Bacillus; Bacillus subtilis group; Bacillus amyloliquefaciens group
Glycoside Hydrolases (GH) in 40 proteins; GlycosylTransferases (GT) in 41 proteins; Polysaccharide Lyases (PL) in 3 proteins; Carbohydrate Esterases (CE) in 9 proteins; Auxiliary Activitys (AA) in 1 proteins; Carbohydrate-Binding Modules (CBM) in 18 proteins

GH1
  HC661_35960 [QJC94384.1]
  HC661_19320 (BglA) [QJC92749.1]
  HC661_03810 [QJC91233.1]
  HC661_35510 [QJC94339.1]
  HC661_12080 [QJC92025.1]
GH3
  HC661_02170 [QJC91074.1]
GH4
  HC661_08120 [QJC91650.1]
  HC661_27030 [QJC93517.1]
  HC661_35360 [QJC94324.1]
GH5+CBM3
  HC661_18130 [QJC92630.1]
GH11
  HC661_33510 [QJC94139.1]
GH13
  HC661_03320 [QJC91184.1]
  HC661_28090 [QJC93598.1]
  HC661_07760 [QJC91614.1]
GH13+CBM26
  HC661_03500 (AmyE) [QJC91202.1]
GH16
  HC661_35800 [QJC94368.1]
GH18
  HC661_13740 [QJC92191.1]
GH23
  HC661_18870 [QJC92704.1]
  HC661_11340 [QJC91952.1]
GH26
  HC661_35540 [QJC94342.1]
GH30
  HC661_19310 [QJC92748.1]
  HC661_18170 (YnfF) [QJC92634.1]
GH32
  HC661_31480 [QJC93936.1]
  HC661_37250 (fragment) [QJC94509.1]
  HC661_34900 [QJC94278.1]
GH43
  HC661_36000 [QJC94388.1]
  HC661_25760 [QJC93390.1]
GH43+CBM6
  HC661_18180 [QJC92635.1]
GH43+CBM91
  HC661_17490 [QJC92566.1]
GH46
  HC661_29460 [QJC93735.1]
GH51
  HC661_25670 [QJC93381.1]
  HC661_25460 [QJC93360.1]
GH53
  HC661_12020 [QJC92019.1]
GH68
  HC661_37240 (fragment) [QJC94508.1]
GH73
  HC661_11880 (fragment) [QJC92005.1]
  HC661_27920 [QJC93582.1]
GH126
  HC661_04690 [QJC91321.1]
GH171
  HC661_02160 (YbbC) [QJC91073.1]
GT1
  HC661_19160 [QJC92733.1]
  HC661_12200 [QJC92037.1]
  HC661_06020 [QJC91447.1]
GT2
  HC661_08420 [QJC91680.1]
  HC661_07430 [QJC91581.1]
  HC661_31280 [QJC93917.1]
  HC661_34800 [QJC94268.1]
  HC661_31260 [QJC93915.1]
  HC661_19530 [QJC92770.1]
  HC661_04720 [QJC91324.1]
  HC661_32600 (GgaA) [QJC94048.1]
  HC661_34860 [QJC94274.1]
  HC661_32690 (Family2) [QJC94057.1]
  HC661_07360 [QJC91574.1]
  HC661_12880 [QJC92105.1]
  HC661_13170 [QJC92134.1]
  HC661_31310 [QJC93920.1]
  HC661_32440 (TuaG) [QJC94032.1]
GT4
  HC661_32480 (TuaC) [QJC94036.1]
  HC661_37100 [QJC94494.1]
  HC661_31320 [QJC93921.1]
  HC661_37140 [QJC94498.1]
  HC661_31300 [QJC93919.1]
  HC661_32430 (TuaH) [QJC94031.1]
  HC661_20440 [QJC92861.1]
GT8
  HC661_35270 [QJC94315.1]
GT26
  HC661_32620 [QJC94050.1]
GT28
  HC661_15200 [QJC92337.1]
  HC661_19930 [QJC92810.1]
GT51
  HC661_34330 [QJC94221.1]
  HC661_20300 (Pbp1) [QJC92847.1]
  HC661_28330 [QJC93622.1]
  HC661_10130 [QJC91831.1]
GT119
  HC661_34970 [QJC94285.1]
  HC661_15190 (FtsW) [QJC92336.1]
  HC661_33420 [QJC94130.1]
  HC661_14820 [QJC92299.1]
GT122
  HC661_31290 [QJC93918.1]
GTnc
  HC661_07370 [QJC91575.1]
  HC661_07350 [QJC91573.1]
  HC661_34740 (SpsG) [QJC94262.1]
PL1
  HC661_35930 [QJC94381.1]
  HC661_07530 (PeL) [QJC91591.1]
PL9
  HC661_32130 [QJC94001.1]
CE4
  HC661_01860 [QJC91061.1]
  HC661_16650 [QJC92482.1]
  HC661_23800 [QJC93196.1]
  HC661_07970 (PdaA) [QJC91635.1]
  HC661_09690 [QJC91787.1]
CE7
  HC661_03640 [QJC91216.1]
CE9
  HC661_31870 [QJC93975.1]
CE14
  HC661_20450 [QJC92862.1]
CEnc
  HC661_23890 (fragment) [QJC93205.1]
AA10
  HC661_17630 [QJC92580.1]
CBM50
  HC661_12410 (XlyB) [QJC92058.1]
  HC661_12670 (XkdP) [QJC92084.1]
  HC661_24780 [QJC93294.1]
  HC661_14000 [QJC92217.1]
  HC661_13730 (YkzQ) [QJC92190.1]
  HC661_25060 [QJC93322.1]
  HC661_12800 (CwlH) [QJC92097.1]
  HC661_20990 [QJC92916.1]
CBM50+CBM50
  HC661_09490 [QJC91767.1]
  HC661_18930 (YocH) [QJC92710.1]
CBM50+CBM50+CBM50+CBM50
  HC661_19150 [QJC92732.1]
CBM50+CBM50+CBM50+CBM50+CBM50
  HC661_09440 [QJC91762.1]
CBM50+CBM50+GH18
  HC661_13270 (YdhD) [QJC92144.1]
  HC661_00230 [QJC90920.1]